Receptor: KIT
Organism: Equus caballus

Ligands in cell-cell communication lists:
1. KITLG (Kit ligand): listed by ConnectomeDB2025; inferred from the human pair; PMID 1698556, 1375232, 7680037